Acetyl-CoA biosynthesis in Actinacidiphila glaucinigra

Class: Metabolic intermediate biosynthesis. Proteins placed by automatic annotation (unreviewed entries).

Sub-pathway: acetyl-CoA from acetate
Step 1 of 2: acetate kinase (EC 2.7.2.1). Genes: ackA (SAMN05216252_108238, A0A239H7S1)
  acetate + ATP = acetyl phosphate + ADP [RHEA:11352]
Step 2 of 2: phosphate acetyltransferase (EC 2.3.1.8). Genes: SAMN05216252_108237 (A0A239H896)
  acetyl-CoA + phosphate = acetyl phosphate + CoA [RHEA:19521]
